Organism: Schrenkiella parvula
Source: MapMan bin assignment (PLAZA 5.0)

Genes assigned to this bin (1):
- Sp6g13740

MapMan bin: Photosynthesis > photophosphorylation > photosystem II > assembly > assembly factor (LPA2)
Identifier: 1.1.1.3.2
Parent bin: Photosynthesis > photophosphorylation > photosystem II > assembly
